5-phospho-alpha-D-ribose 1-diphosphate biosynthesis in Pygocentrus nattereri

Class: Metabolic intermediate biosynthesis. Proteins placed by automatic annotation (unreviewed entries).

Other members. Genes: ENSPNAG00000004387.2 (A0A3B4DF22)
